Path2Models BMID000000141735: Pantothenate and CoA biosynthesis
Organism: Theileria annulata strain Ankara
4 reactions and 2 genes.
The model assigns no subsystems; reactions are grouped by the KEGG pathway of their KEGG reaction, so a group may be only a fragment of its pathway. Arrows are two-way because the pipeline did not curate directions.

1. N-[(R)-4'-Phosphopantothenoyl]-L-cysteine carboxy-lyase (MNXR4382_i), EC 4.1.1.36
   H(+) + N-[(R)-4-phosphonatopantothenoyl]-L-cysteinate ⇌ CO(2) + D-pantetheine 4'-phosphate  (intracellular)
   Genes: TA14440
   KEGG R03269

2. ATP:pantothenate 4'-phosphotransferase (MNXR5843_i), EC 2.7.1.33, 2.7.1.34
   H(+) + D-pantetheine 4'-phosphate + ADP ⇌ pantetheine + ATP  (intracellular)
   Genes: TA08490
   KEGG R02971

3. ATP:pantothenate 4'-phosphotransferase (MNXR15661_i), EC 2.7.1.33
   H(+) + N-[(R)-4-phosphonatopantothenoyl]-L-cysteinate + ADP ⇌ ATP + N-[(R)-pantothenoyl]-L-cysteinate  (intracellular)
   Genes: TA08490
   KEGG R04391

4. ATP:pantothenate 4'-phosphotransferase (MNXR4362_i), EC 2.7.1.33
   H(+) + (R)-4'-phosphopantothenate + ADP ⇌ ATP + (R)-pantothenate  (intracellular)
   Genes: TA08490
   KEGG R03018

Genes: TA08490, TA14440